Organism: Bordetella genomosp. 7. Proteins placed by automatic annotation (unreviewed entries).

Member: enoyl-[acyl-carrier-protein] reductase (NADH) (EC 1.3.1.9). Genes: CAL19_01955 (A0A261RR29)
  a 2,3-saturated acyl-[ACP] + NAD(+) = a (2E)-enoyl-[ACP] + NADH + H(+) [RHEA:10240]
Member: beta-ketoacyl-[acyl-carrier-protein] synthase III (EC 2.3.1.180). Genes: fabH (CAL19_04815, A0A261RKI9)
  malonyl-[ACP] + acetyl-CoA + H(+) = 3-oxobutanoyl-[ACP] + CO2 + CoA [RHEA:12080]
Member: 3-oxoacyl-[acyl-carrier-protein] reductase (EC 1.1.1.100). Genes: fabG (CAL19_04825, A0A261RIE4)
  a (3R)-hydroxyacyl-[ACP] + NADP(+) = a 3-oxoacyl-[ACP] + NADPH + H(+) [RHEA:17397]
Member: beta-ketoacyl-[acyl-carrier-protein] synthase I (EC 2.3.1.41); beta-ketoacyl-[acyl-carrier-protein] synthase II (EC 2.3.1.179). Genes: CAL19_04835 (A0A261RIF4)
  a fatty acyl-[ACP] + malonyl-[ACP] + H(+) = a 3-oxoacyl-[ACP] + holo-[ACP] + CO2 [RHEA:22836]
  (9Z)-hexadecenoyl-[ACP] + malonyl-[ACP] + H(+) = 3-oxo-(11Z)-octadecenoyl-[ACP] + holo-[ACP] + CO2 [RHEA:55040]
Other members. Genes: acpP (CAL19_04830, A0A261RIN5), CAL19_01615 (A0A261RQW1)

Pathway: fatty acid biosynthesis (lipid metabolism) in Bordetella genomosp. 7.
